Carbohydrate-active enzymes of one genome, by CAZy family (locus or protein name [GenBank protein]).
GlycosylTransferases (GT) in 3 proteins

GT2 (3): AXA72_00420 [AMF84221.1]; AXA72_02790 [AMF84620.1]; AXA72_00155 [AMF84171.1]

This is Mycoplasmoides pneumoniae C267.